Lysine biosynthesis in Patulibacter americanus DSM 16676
Subsystem of EMBL GEMs Patulibacter americanus DSM 16676, a genome-scale metabolic model of Patulibacter americanus DSM 16676. It holds 3 reactions and 2 genes.
The model file names no subsystems; reactions are grouped by the subsystem or pathway that their identifiers have in BiGG, VMH, KEGG or MetaCyc, so a group may be only a fragment of its pathway.

reaction | equation | compartment | EC | gene rule | PMID
L-2,3,4,5-tetrahydrodipicolinate N2-acetyltransferase | Acetyl-CoA + H2O + 2,3,4,5-Tetrahydrodipicolinate → CoA + N-Acetyl-L-2-amino-6-oxopimelate | cytosol | 2.3.1.89 | WP_022928316.1 | -
E N-acetyl-L,L-diaminopimelate aminotransferase | L-Glutamate + N-Acetyl-L-2-amino-6-oxopimelate ⇌ 2-Oxoglutarate + N6-Acetyl-LL-2,6-diaminoheptanedioate | cytosol | 2.6.1.- | WP_022928483.1 | -
N-acetyl-L,L-diaminopimelate deacetylase | H2O + N6-Acetyl-LL-2,6-diaminoheptanedioate ⇌ LL-2,6-Diaminoheptanedioate + Acetate | cytosol | 3.5.1.47 | - | -